Integrated stress response (ISR) signaling pathway - Mesoflavibacter sp. HG96
KEGG pathway mesq04156
Organism: Mesoflavibacter sp. HG96 (Prokaryotes > Bacteria > Bacteroidota > Mesoflavibacter)
Projected from a reference pathway through KEGG orthologs, so not all of it need apply to this organism.
Only part of this genome's gene assignments is listed here.
Class: Cellular Processes > Cell growth and death

Genes
- C7H62_2618: molecular chaperone DnaK [K04043]
- C7H62_1530: Heat shock protein 60 family chaperone GroEL [K04077; EC 5.6.1.7]
- C7H62_1881: molecular chaperone HtpG [K04079]
